# Protein export - Paenibacillus mucilaginosus KNP414
KEGG pathway pms03060
Organism: Paenibacillus mucilaginosus KNP414 (Prokaryotes > Bacteria > Bacilli > Paenibacillus)
Projected from a reference pathway through KEGG orthologs, so not all of it need apply to this organism.
Class: Genetic Information Processing > Folding, sorting and degradation

The protein export is the active transport of proteins from the cytoplasm to the exterior of the cell, or to the periplasmic compartment in Gram-negative bacteria. The sec dependent pathway is the general protein export system that transports newly synthesized proteins into or across the cell membrane. The translocation channel is formed from a conserved trimeric membrane protein complex, called the Sec61/SecY complex. The twin-arginine translocation (Tat) pathway is another protein transport system that transports folded proteins in bacteria, archaea, and chloroplasts. Many Tat systems comprise three functionally different membrane proteins, TatA, TatB, and TatC, but TatA and TatE seem to have overlapping functions, with TatA having by far the more important role.

## Genes
secY (KNP414_07506): SecY [K03076]
KNP414_07538: preprotein translocase, SecE subunit [K03073]
KNP414_00223: hypothetical protein [K03075]
KNP414_06407: SecDF [K03072]
KNP414_06406: preprotein translocase subunit SecF [K03074]
KNP414_06412: hypothetical protein [K03210]
KNP414_00419: hypothetical protein [K03217]
KNP414_07974: 60 kDa inner membrane insertion protein [K03217]
secA (KNP414_00117): SecA [K03070; EC 7.4.2.8]
secA2 (KNP414_03355): SecA2 [K03070; EC 7.4.2.8]
ffh (KNP414_05850): Ffh [K03106; EC 3.6.5.4]
KNP414_07641: The signal recognition particle RNA (SRP) [K01983]
ftsY (KNP414_05852): FtsY [K03110]
KNP414_07016: hypothetical protein [K01551; EC 7.3.2.7, 7.3.-.-]
KNP414_00611: hypothetical protein [K03116]
KNP414_01602: hypothetical protein [K03116]
KNP414_02905: twin-arginine translocation protein, TatA/E family subunit [K03116]
KNP414_05667: twin-arginine translocation protein, TatA/E family subunit [K03116]
KNP414_00612: Sec-independent protein translocase, TatC subunit [K03118]
tatCd (KNP414_05666): TatCd [K03118]
KNP414_00536: signal peptidase I [K03100; EC 3.4.21.89]
KNP414_03465: signal peptidase I [K03100; EC 3.4.21.89]
KNP414_05840: signal peptidase I [K03100; EC 3.4.21.89]
KNP414_06422: putative signal peptidase I [K03100; EC 3.4.21.89]
KNP414_04044: lipoprotein signal peptidase [K03101; EC 3.4.23.36]
KNP414_07790: hypothetical protein [K13280; EC 3.4.21.89]
